EMBL GEMs Coprobacter secundus 177: Riboflavin metabolism
Organism: Coprobacter secundus 177
3 reactions and 3 genes.
The model file names no subsystems; reactions are grouped by the subsystem or pathway that their identifiers have in BiGG, VMH, KEGG or MetaCyc, so a group may be only a fragment of its pathway.

1. ACP1 FMN (ACP1_FMN), EC 3.1.3.2
   FMN + H2O -> Phosphate + Riboflavin  (cytosol)
   Genes: WP_087880372.1

2. GTP cyclohydrolase II (GTPCII)
   GTP + 3 H2O -> Formate + 2 H+ + Diphosphate + 2 5 Diamino 6 hydroxy 4 5 phosphoribosylamino pyrimidine  (cytosol)
   Genes: WP_044224555.1

3. Diaminohydroxyphosphoribosylaminopyrimidine deaminase (DHPPDA)
   H+ + H2O + 2 5 Diamino 6 hydroxy 4 5 phosphoribosylamino pyrimidine -> 5-Amino-6-(5'-phosphoribosylamino)uracil + Ammonium  (cytosol)
   Genes: WP_044224797.1

Genes: WP_087880372.1, WP_044224797.1, WP_044224555.1